# Pseudomonas aeruginosa PA_D2

Carbohydrate-active enzymes of this genome, by CAZy family (locus or protein name [GenBank protein]).
Taxonomy ID: 287
Lineage: cellular organisms; Bacteria; Pseudomonadati; Pseudomonadota; Gammaproteobacteria; Pseudomonadales; Pseudomonadaceae; Pseudomonas; group; Pseudomonas aeruginosa
Glycoside Hydrolases (GH) in 34 proteins; GlycosylTransferases (GT) in 46 proteins; Polysaccharide Lyases (PL) in 3 proteins; Carbohydrate Esterases (CE) in 4 proteins; Auxiliary Activitys (AA) in 1 proteins; Carbohydrate-Binding Modules (CBM) in 13 proteins

GH1
  A6681_26875 [AON15448.1]
GH3
  A6681_10370 [AON12316.1]
  A6681_17475 [AON13669.1]
GH13
  A6681_15310 [AON13257.1]
  A6681_15255 [AON13246.1]
  A6681_15305 [AON13256.1]
GH17+GT2
  A6681_20350 [AON14227.1]
GH18+CBM12
  A6681_14425 [AON13090.1]
GH19
  A6681_07185 [AON11703.1]
  A6681_03200 [AON10946.1]
  A6681_05865 [AON11449.1]
GH23
  A6681_06220 [AON11515.1]
  A6681_11085 [AON12454.1]
  A6681_10295 [AON12301.1]
GH23+CBM50+CBM50+CBM50
  A6681_17000 [AON13583.1]
GH24
  A6681_28270 [AON15716.1]
GH37
  A6681_13870 (TreA) [AON12980.1]
GH39
  A6681_14735 [AON13149.1]
GH50
  A6681_21145 [AON14381.1]
GH73
  A6681_20945 [AON14341.1]
GH77
  A6681_15250 [AON13245.1]
GH102
  A6681_20055 [AON14169.1]
GH103
  A6681_04760 [AON11240.1]
  A6681_24275 [AON14956.1]
  A6681_20310 [AON14219.1]
  A6681_04720 [AON11232.1]
GH166+CE21
  A6681_10070 [AON12258.1]
GH186
  A6681_27635 (MdoG) [AON15595.1]
GHnc
  A6681_04725 [AON11233.1]
  A6681_14770 [AON13156.1]
  A6681_10585 [AON16195.1]
GT1
  A6681_07915 [AON11846.1]
GT2
  A6681_26310 [AON15337.1]
  A6681_19225 [AON14010.1]
  A6681_27245 [AON15518.1]
  A6681_14755 [AON13153.1]
  A6681_27630 [AON15594.1]
  A6681_21315 [AON14412.1]
  A6681_20680 [AON14290.1]
  A6681_07555 [AON11774.1]
  A6681_07615 [AON11786.1]
  A6681_23220 [AON14759.1]
GT2+GT2
  A6681_20890 [AON14331.1]
GT4
  A6681_29935 [AON16027.1]
  A6681_10095 [AON12263.1]
  A6681_27265 [AON15521.1]
  A6681_09315 [AON12119.1]
  A6681_29895 [AON16019.1]
  A6681_29905 [AON16021.1]
  A6681_14740 [AON13150.1]
  A6681_19230 [AON14011.1]
  A6681_29940 [AON16028.1]
  A6681_19220 [AON14009.1]
  A6681_14730 [AON13148.1]
  A6681_14725 [AON13147.1]
  A6681_23590 [AON14822.1]
  A6681_19250 [AON14014.1]
  A6681_22320 [AON14597.1]
  A6681_29900 [AON16020.1]
  A6681_27295 [AON15527.1]
GT5
  A6681_15240 [AON13243.1]
GT9
  A6681_27300 [AON15528.1]
  A6681_22570 [AON14642.1]
  A6681_27305 [AON15529.1]
GT19
  A6681_06830 [AON11636.1]
GT28
  A6681_24110 [AON14924.1]
GT30
  A6681_27185 [AON15506.1]
GT35
  A6681_15350 [AON13265.1]
GT51
  A6681_01945 [AON16156.1]
  A6681_27470 [AON15562.1]
  A6681_25645 [AON16289.1]
GT83
  A6681_07540 [AON11771.1]
GT104
  A6681_11155 [AON12466.1]
GT119
  A6681_24115 [AON14925.1]
  A6681_04715 [AON11231.1]
GT121
  A6681_27240 [AON15517.1]
PL5
  A6681_07585 (AlgL) [AON11780.1]
PL7
  A6681_20330 [AON14223.1]
  A6681_17170 [AON16230.1]
CE4
  A6681_18565 [AON13881.1]
CE9
  A6681_06250 [AON11521.1]
CE11
  A6681_24080 [AON14918.1]
AA10+CBM73
  A6681_22270 [AON14587.1]
CBM48+GH13
  A6681_15265 [AON13248.1]
  A6681_15245 [AON13244.1]
  A6681_15300 [AON13255.1]
CBM50
  A6681_06930 [AON11655.1]
  A6681_00100 [AON10349.1]
  A6681_26845 [AON15442.1]
  A6681_26975 [AON15466.1]
  A6681_28495 [AON15758.1]
CBMnc+CBM22
  A6681_11810 [AON12587.1]